Reactions with no subsystem in Desulfovibrio fructosivorans JJ
Subsystem of EMBL GEMs Desulfovibrio fructosivorans JJ, a genome-scale metabolic model of Desulfovibrio fructosivorans JJ. It holds 21 reactions and 20 genes.

1. Alcohol dehydrogenase (propanol), EC 1.1.1.202
   Nicotinamide adenine dinucleotide + 1-Propanol <=> H+ + Nicotinamide adenine dinucleotide - reduced + Propanal  (cytosol)
   Genes: WP_005990264.1 or WP_005996817.1

2. Arsenate reductase (thioredoxin), EC 1.20.4.4
   Arsenate + Reduced thioredoxin => Arsenite + H2O + Oxidized thioredoxin  (cytosol)
   Genes: WP_005996814.1

3. Cysteine transaminase irreversible, EC 2.6.1.3
   L-Glutamate + Mercaptopyruvate => 2-Oxoglutarate + L-Cysteine  (cytosol)
   Genes: WP_005993915.1

4. Cysteine lyase (nadph)
   L-Cysteine + H+ + Nicotinamide adenine dinucleotide phosphate - reduced => L-Alanine + Hydrogen sulfide + Nicotinamide adenine dinucleotide phosphate  (cytosol)
   Genes: WP_005995686.1

5. Biomass reaction
   0.000215957 10-Formyltetrahydrofolate + 0.497466 L-Alanine + 0.000215957 S-Adenosyl-L-methionine + 0.286451 L-Arginine + 0.233442 L-Asparagine + 0.233442 L-Aspartate + 52.4155 ATP + 0.00504062 Calcium + 0.00504062 Chloride + 0.000557809 Coenzyme A + 9.68419e-05 Co2+ + 0.129292 CTP + 0.000686609 Cu2+ + 0.0886878 L-Cysteine + 0.0253397 DATP + 0.0261638 DCTP + 0.0261638 DGTP + 0.0253397 DTTP + 0.000215957 Flavin adenine dinucleotide oxidized + 0.00650293 Fe2+ + 0.00756142 Fe3+ + 0.254849 L-Glutamine + 0.254849 L-Glutamate + 0.59329 Glycine + 0.208303 GTP + 47.0666 H2O + 0.0917461 L-Histidine + 0.281354 L-Isoleucine + 0.189029 Potassium + 0.436303 L-Leucine + 0.332324 L-Lysine + 0.148832 L-Methionine + 0.00840103 Magnesium + 0.000215957 5,10-Methylenetetrahydrofolate + 0.000669178 Mn2+ + 9.68419e-05 Menaquinol 8 + 0.00177318 Nicotinamide adenine dinucleotide + 0.000432883 Nicotinamide adenine dinucleotide phosphate + 0.179414 L-Phenylalanine + 0.214074 L-Proline + 0.000215957 Pyridoxal 5'-phosphate + 0.000215957 Riboflavin + 0.208977 L-Serine + 0.004201 Sulfate + 0.000215957 5,6,7,8-Tetrahydrofolate + 0.000215957 Thiamine diphosphate + 0.245675 L-Threonine + 0.0550478 L-Tryptophan + 0.133541 L-Tyrosine + 0.0968419 Undecaprenyl-diphospho-N-acetylmuramoyl-(N-acetylglucosamine)-L-ala-D-glu-meso-2,6-diaminopimeloyl-D-ala-D-ala + 0.139553 UTP + 0.409798 L-Valine + 0.000330231 Zinc => 52.2462 ADP + 52.2462 H+ + 52.242 Phosphate + 0.749462 Diphosphate  (cytosol)

6. SCYSSL
   2 Reduced glutathione + S-Sulfo-L-cysteine <=> L-Cysteine + Oxidized glutathione + H+ + Sulfite  (cytosol)

7. Sulfite reductase (ferredoxin dependent)
   8 H+ + Sulfite + 3 Ferredoxin (reduced form 4:2) => 3 H2O + Hydrogen sulfide + 3 Ferredoxin (oxidized form 4:2)  (cytosol)

8. Acetaldehyde:ferredoxin oxidoreductase
   Acetaldehyde + H2O + Ferredoxin (oxidized form 4:2) => Acetate + 3 H+ + Ferredoxin (reduced form 4:2)  (cytosol)
   Genes: WP_005994943.1

9. Ferredoxin : nadp reductase
   H+ + Nicotinamide adenine dinucleotide - reduced + 2 Nicotinamide adenine dinucleotide phosphate + Ferredoxin (reduced form 4:2) => Nicotinamide adenine dinucleotide + 2 Nicotinamide adenine dinucleotide phosphate - reduced + Ferredoxin (oxidized form 4:2)  (cytosol)
   Genes: WP_005991644.1

10. Pyruvate synthase
   Coenzyme A + Pyruvate + Ferredoxin (oxidized form 4:2) <=> Acetyl-CoA + CO2 + H+ + Ferredoxin (reduced form 4:2)  (cytosol)
   Genes: WP_005990105.1

11. Nitrogenase
   16 ATP + 16 H2O + 4 Ferredoxin (reduced form 4:2) + Nitrogen => 16 ADP + 6 H+ + H2 + 2 Ammonium + 16 Phosphate + 4 Ferredoxin (oxidized form 4:2)  (cytosol)
   Genes: WP_005991910.1 and WP_005991915.1 and WP_005991916.1

12. Glutaredoxin reductase, EC 1.8.4.2
   Glutaredoxin (oxidized) + 2 Reduced glutathione => Glutaredoxin (reduced) + Oxidized glutathione  (cytosol)
   Genes: WP_005996101.1

13. IMP cyclohydrolase, EC 3.5.4.10
   5-Formamido-1-(5-phospho-D-ribosyl)imidazole-4-carboxamide => H2O + IMP  (cytosol)
   Genes: WP_005995361.1

14. Acetohydroxy acid isomeroreductase, EC 1.1.1.86
   (S)-2-Acetolactate + H+ + Nicotinamide adenine dinucleotide phosphate - reduced => (R)-2,3-Dihydroxy-3-methylbutanoate + Nicotinamide adenine dinucleotide phosphate  (cytosol)
   Genes: WP_005990319.1

15. NADH oxidase, EC 1.6.3.3
   H+ + Nicotinamide adenine dinucleotide - reduced + O2 => Hydrogen peroxide + Nicotinamide adenine dinucleotide  (cytosol)
   Genes: WP_005991102.1 and WP_005994571.1

16. Phosphoglycerate kinase
   3-Phospho-D-glyceroyl phosphate + ADP <=> 3-Phospho-D-glycerate + ATP  (cytosol)
   Genes: WP_005992354.1

17. Phosphoglycerate mutase, EC 5.4.2.12
   3-Phospho-D-glycerate <=> D-Glycerate 2-phosphate  (cytosol)
   Genes: WP_005992200.1

18. L-alanine dehydrogenase, EC 1.4.1.1
   H+ + Nicotinamide adenine dinucleotide - reduced + Ammonium + Pyruvate => L-Alanine + H2O + Nicotinamide adenine dinucleotide  (cytosol)
   Genes: WP_005992994.1

19. Cystathionine g lyase
   H2O + L Cystathionine => 2-Oxobutanoate + L-Cysteine + Ammonium  (cytosol)
   Genes: WP_005990792.1

20. Cystathionine b lyase
   H2O + L Cystathionine => L-Homocysteine + Ammonium + Pyruvate  (cytosol)
   Genes: WP_005990792.1

21. Cystathionine b synthase
   L-Homocysteine + L-Serine => H2O + L Cystathionine  (cytosol)

Genes: WP_005992994.1, WP_005990264.1, WP_005996817.1, WP_005994943.1, WP_005996814.1, WP_005995686.1, WP_005993915.1, WP_005990792.1, WP_005991644.1, WP_005996101.1, WP_005995361.1, WP_005990319.1, WP_005991910.1, WP_005991915.1, WP_005991916.1, WP_005991102.1, WP_005994571.1, WP_005992354.1, WP_005992200.1, WP_005990105.1